One subsystem of EMBL GEMs Streptomyces oceani SCSIO 02100, a genome-scale metabolic model of Streptomyces oceani SCSIO 02100: 4 reactions and 2 genes.
The model file names no subsystems; reactions are grouped by the subsystem or pathway that their identifiers have in BiGG, VMH, KEGG or MetaCyc, so a group may be only a fragment of its pathway.

1. Betaine-aldehyde dehydrogenase, EC 1.2.1.8
   Betaine aldehyde + H2O + NAD+ -> Glycine betaine + 2 H+ + NADH  (cytosol)
   Genes: WP_070196449.1

2. Betaine-homocysteine S-methyltransferase, EC 2.1.1.5
   Glycine betaine + L-Homocysteine -> L-Methionine + N,N-Dimethylglycine  (cytosol)

3. DMGDH
   FAD + H2O + N,N-Dimethylglycine <-> FADH2 + Formaldehyde + Sarcosine  (cytosol)

4. Glycine-cleavage complex, EC 1.4.4.2
   Glycine + H+ + Lipoylprotein -> CO2 + S Aminomethyldihydrolipoylprotein  (cytosol)
   Genes: WP_070199070.1

Genes: WP_070196449.1, WP_070199070.1

Subsystem: Glycine, serine and threonine metabolism